Polyamine metabolism > cadaverine biosynthesis > lysine decarboxylase
Acer truncatum, MapMan bin assignment (PLAZA 5.0)

Identifier: 8.3.1
Parent bin: Polyamine metabolism > cadaverine biosynthesis

Genes assigned to this bin (3):
- Atru.chr9.1512
- Atru.chr9.1488
- Atru.chr7.972_Atru.chr7.973
